Organism: Calamus simplicifolius
Source: MapMan bin assignment (PLAZA 5.0)

Genes assigned to this bin (10):
CALSI_Maker00003044, CALSI_Maker00003401, CALSI_Maker00003838, CALSI_Maker00009303, CALSI_Maker00015503, CALSI_Maker00034786, CALSI_Maker00041167, CALSI_Maker00046309, CALSI_Maker00047402, CALSI_Maker00049867

MapMan bin: Phytohormone action > auxin > perception and signal transduction > transcriptional co-repressor (TPL/TPR)
Identifier: 11.2.2.3
Parent bin: Phytohormone action > auxin > perception and signal transduction
